Organism: Drosophila navojoa. Proteins placed by automatic annotation (unreviewed entries).

Member: tryptophan 2,3-dioxygenase (EC 1.13.11.11). Genes: v (AWZ03_014670, A0A484ARE1)
  L-tryptophan + O2 = N-formyl-L-kynurenine [RHEA:24536]

Pathway: ommochrome biosynthesis (pigment biosynthesis) in Drosophila navojoa.
